A KEGG organism pathway
Organism: Vibrio neocaledonicus (Prokaryotes > Bacteria > other Gammaproteobacteria > Vibrio)
Derived from the reference map by orthology, which does not show that the pathway is active here.
Only part of this genome's gene assignments is listed here.

Genes
- pnp (D3H41_13260): polyribonucleotide nucleotidyltransferase [K00962; EC 2.7.7.8]
- ruvC (D3H41_05320): crossover junction endodeoxyribonuclease RuvC [K01159; EC 3.1.21.10]
- D3H41_14880: replicative DNA helicase [K02314; EC 5.6.2.3]
- D3H41_01865: DNA primase [K02316; EC 2.7.7.101]
- D3H41_00520: DNA polymerase I [K02335; EC 2.7.7.7]
- D3H41_12515: DNA polymerase III subunit alpha [K02337; EC 2.7.7.7]
- D3H41_00010: DNA polymerase III subunit beta [K02338; EC 2.7.7.7]
- D3H41_14400: DNA polymerase III subunit chi [K02339; EC 2.7.7.7]
- D3H41_03630: DNA polymerase III subunit delta [K02340; EC 2.7.7.7]
- D3H41_11270: DNA polymerase III subunit delta' [K02341; EC 2.7.7.7]
- D3H41_06975: 3'-5' exonuclease [K02342; EC 2.7.7.7]
- D3H41_10425: 3'-5' exonuclease [K02342; EC 2.7.7.7]
- D3H41_12460: DNA polymerase III subunit epsilon [K02342; EC 2.7.7.7]
- D3H41_15605: 3'-5' exonuclease [K02342; EC 2.7.7.7]
- D3H41_17365: 3'-5' exonuclease [K02342; EC 2.7.7.7]
- D3H41_18825: 3'-5' exonuclease [K02342; EC 2.7.7.7]
- D3H41_11865: DNA polymerase III subunit gamma/tau [K02343; EC 2.7.7.7]
- D3H41_13205: DNA polymerase III subunit psi [K02344; EC 2.7.7.7]
- priB (D3H41_14900): primosomal replication protein N [K02686]
- ssb (D3H41_14715): single-strand DNA-binding protein [K03111]
- D3H41_11730: DNA topoisomerase III [K03169; EC 5.6.2.1]
- ruvA (D3H41_05325): holliday junction DNA helicase RuvA [K03550]
- ruvB (D3H41_05330): Holliday junction branch migration DNA helicase RuvB [K03551; EC 5.6.2.4]
- recA (D3H41_13805): recombination protein RecA [K03553]
- recX (D3H41_13795): regulatory protein [K03565]
- D3H41_12920: exodeoxyribonuclease V subunit alpha [K03581; EC 3.1.11.5]
- recB (D3H41_12925): exodeoxyribonuclease V subunit beta [K03582; EC 3.1.11.5]
- D3H41_12930: exodeoxyribonuclease V subunit gamma [K03583; EC 3.1.11.5]
- recO (D3H41_13910): DNA repair protein RecO (recombination protein O) [K03584]
- recF (D3H41_00015): DNA replication and repair protein RecF [K03629]
- recN (D3H41_03260): DNA repair protein RecN (Recombination protein N) [K03631]
- D3H41_12740: RecQ family ATP-dependent DNA helicase [K03654; EC 5.6.2.4]
- recQ (D3H41_16315): ATP-dependent DNA helicase RecQ [K03654; EC 5.6.2.4]
- recG (D3H41_00765): ATP-dependent DNA helicase RecG [K03655; EC 5.6.2.4]
- uvrD (D3H41_16345): DNA helicase II [K03657; EC 5.6.2.4]
- D3H41_01260: primosomal protein N' [K04066; EC 5.6.2.4]
- recR (D3H41_11855): recombination protein RecR [K06187]
- recJ (D3H41_02410): single-stranded-DNA-specific exonuclease [K07462; EC 3.1.-.-]

Name of this pathway: Homologous recombination - Vibrio neocaledonicus
KEGG pathway vnl03440
Class: Genetic Information Processing > Replication and repair
